A KEGG organism pathway
Organism: Aster yellows witches'-broom phytoplasma AYWB (Prokaryotes > Bacteria > Mycoplasmatota > Phytoplasma)
Projected from a reference pathway through KEGG orthologs, so not all of it need apply to this organism.

[Reactions]
* Enzyme N6-(dihydrolipoyl)lysine => Enzyme N6-(lipoyl)lysine. Enzyme N6-(dihydrolipoyl)lysine + NAD+ <=> Enzyme N6-(lipoyl)lysine + NADH + H+ (R07618, EC 1.8.1.4). Catalysed by dihydrolipoyl dehydrogenase: lpd (AYWB_139).

Name of this pathway: Valine, leucine and isoleucine degradation - Aster yellows witches'-broom phytoplasma AYWB
KEGG pathway ayw00280
Class: Metabolism > Amino acid metabolism
